Lipoprotein biosynthesis (signal peptide cleavage) in Microvirga tunisiensis

Class: Protein modification. Proteins placed by automatic annotation (unreviewed entries).

Other members. Genes: lspA (FS320_10150, A0A5N7MFS3)
